immune dysregulation, neurodevelopmental defects, and colitis
Mus musculus, Rat Genome Database disease ontology annotations

A physical disorder characterized by eye and brain abnormalities, inflammatory bowel disease, immune dysregulation, and other developmental issues that has material basis in homozygous or compound heterozygous mutation in the ITGAV gene on chromosome 2q32.

Identifier: DOID:0070720
Synonyms: IDNDC
Parent terms: is a autosomal recessive disease; is a physical disorder
Evidence codes: ISO sequence orthology

Genes annotated directly (1):
- Itgav (integrin alpha V): ISO from OMIM; ISO from ClinVar PMID:25741868
